A KEGG organism pathway
Organism: Candidatus Syntrophocurvum alkaliphilum (Prokaryotes > Bacteria > Clostridia > Syntrophocurvum)
The steps and any description are KEGG's general ones. This genome's genes are matched to them by orthology.

## Reactions
- Acetyl-CoA => Acetoacetyl-CoA. 2 Acetyl-CoA <=> CoA + Acetoacetyl-CoA (R00238, EC 2.3.1.9). Catalysed by acetyl-CoA C-acetyltransferase: SYNTR_0060, SYNTR_0070, SYNTR_0470, SYNTR_1506.
- (R)-3-Hydroxybutanoyl-CoA => Crotonoyl-CoA. (R)-3-Hydroxybutanoyl-CoA <=> Crotonoyl-CoA + H2O (R03027, EC 4.2.1.55). Catalysed by 3-hydroxybutyryl-CoA dehydratase: SYNTR_1035.
- (R)-Methylmalonyl-CoA <=> Succinyl-CoA (R00833, EC 5.4.99.2). Catalysed by methylmalonyl-CoA mutase, N-terminal domain: SYNTR_0321; methylmalonyl-CoA mutase, C-terminal domain: SYNTR_0322.
- Glycolate + Oxygen <=> Glyoxylate + Hydrogen peroxide (R00475, EC 1.1.3.15). Catalysed by glycolate dehydrogenase FAD-linked subunit: SYNTR_0822; glycolate dehydrogenase iron-sulfur subunit: SYNTR_0823.
- Hydrogen peroxide => Oxygen. 2 Hydrogen peroxide <=> Oxygen + 2 H2O (R00009, EC 1.11.1.6). Catalysed by catalase: SYNTR_0030.
- Glycine => L-Serine. 5,10-Methylenetetrahydrofolate + Glycine + H2O <=> Tetrahydrofolate + L-Serine (R00945, EC 2.1.2.1). Catalysed by glycine hydroxymethyltransferase: SYNTR_2127.
- Glycine => Ammonia. Glycine + Tetrahydrofolate + NAD+ <=> 5,10-Methylenetetrahydrofolate + Ammonia + CO2 + NADH + H+ (R01221, EC 1.4.1.27). Catalysed by glycine cleavage system P protein (glycine dehydrogenase) subunit 1: SYNTR_0289; glycine cleavage system P protein (glycine dehydrogenase) subunit 2: SYNTR_0290; dihydrolipoyl dehydrogenase: SYNTR_0291; glycine cleavage system T protein (aminomethyltransferase): SYNTR_0287; glycine cleavage system H protein: SYNTR_0288.
- Acetyl-CoA + Oxaloacetate <=> Citrate. Citrate + CoA <=> Acetyl-CoA + H2O + Oxaloacetate (R00351, EC 2.3.3.1, 2.3.3.5). Catalysed by citrate synthase: SYNTR_1533.
- Formate <=> CO2. Formate + NAD+ <=> H+ + CO2 + NADH (R00519, EC 1.17.1.9). Catalysed by formate dehydrogenase major subunit: SYNTR_0428; formate dehydrogenase iron-sulfur subunit: SYNTR_0511; formate dehydrogenase subunit gamma: SYNTR_0510.
- Glycolate => Glyoxylate. Glycolate + Acceptor <=> Glyoxylate + Reduced acceptor (R00476, EC 1.1.99.14). Catalysed by glycolate dehydrogenase FAD-linked subunit: SYNTR_0822; glycolate dehydrogenase iron-sulfur subunit: SYNTR_0823.
- L-Glutamate => L-Glutamine. ATP + L-Glutamate + Ammonia <=> ADP + Orthophosphate + L-Glutamine (R00253, EC 6.3.1.2). Catalysed by glutamine synthetase: SYNTR_0170, SYNTR_0532, SYNTR_0826.

Name of this pathway: Glyoxylate and dicarboxylate metabolism - Candidatus Syntrophocurvum alkaliphilum
KEGG pathway salq00630
Class: Metabolism > Carbohydrate metabolism

## Modules complete in this genome
- Glycine cleavage system (M00621)
